Lipoprotein biosynthesis (signal peptide cleavage) in Acetobacter ascendens

Class: Protein modification. Proteins placed by automatic annotation (unreviewed entries).

Other members. Genes: lspA (A4S02_01740, A0A1D8QTL5)
